One subsystem of KBase model GCF_000022885.2, a genome-scale metabolic model of Edwardsiella ictaluri 93-146: 6 reactions and 4 genes.
The model file names no subsystems; reactions are grouped by the subsystem or pathway that their identifiers have in BiGG, VMH, KEGG or MetaCyc, so a group may be only a fragment of its pathway.

1. dTTP:alpha-D-glucose-1-phosphate thymidylyltransferase, EC 2.7.7.24
   Glucose-1-phosphate + TTP ⇌ PPi + dTDPglucose  (cytosol)
   Genes: NT01EI_RS00405
   KEGG R02328

2. dTDPglucose 4,6-hydro-lyase, EC 4.2.1.46
   dTDPglucose → H2O + dTDP-4-oxo-6-deoxy-D-glucose  (cytosol)
   Genes: NT01EI_RS00400
   KEGG R06513

3. dTDP-4-dehydro-6-deoxy-D-glucose 3,5-epimerase, EC 5.1.3.13
   dTDP-4-oxo-6-deoxy-D-glucose → dTDP-4-oxo-L-rhamnose  (cytosol)
   KEGG R06514

4. dTDP-6-deoxy-L-mannose:NADP+ 4-oxidoreductase, EC 1.1.1.133
   NADPH + H+ + dTDP-4-oxo-L-rhamnose → NADP + dTDP-rhamnose  (cytosol)
   KEGG R02777

5. 1D-myo-Inositol 3-phosphate phosphohydrolase, EC 3.1.3.25
   H2O + Inositol 3-phosphate → Phosphate + L-Inositol  (cytosol)
   Genes: NT01EI_RS13930
   KEGG R01187

6. ATP:D-glucose 6-phosphotransferase, EC 2.7.1.1, 2.7.1.2
   ATP + D-Glucose ⇌ ADP + H+ + D-glucose-6-phosphate  (cytosol)
   Genes: NT01EI_RS05640
   KEGG R00299

Genes: NT01EI_RS00400, NT01EI_RS00405, NT01EI_RS13930, NT01EI_RS05640

Subsystem: Streptomycin biosynthesis